Organism: Salegentibacter echinorum. Proteins placed by automatic annotation (unreviewed entries).

Sub-pathway: L-lysine from L-alpha-aminoadipate (fungal route)
Step 3 of 3: saccharopine dehydrogenase (NAD(+), L-lysine-forming) (EC 1.5.1.7). Genes: SAMN05444483_11718 (A0A1M5KYC4)
  L-saccharopine + NAD(+) + H2O = L-lysine + 2-oxoglutarate + NADH + H(+) [RHEA:12440]

Pathway: L-lysine biosynthesis via AAA pathway (amino-acid biosynthesis) in Salegentibacter echinorum.
